Benzoate degradation - Limosilactobacillus reuteri SD2112
KEGG pathway lru00362
Organism: Limosilactobacillus reuteri SD2112 (Prokaryotes > Bacteria > Bacilli > Limosilactobacillus)
Genes are placed on KEGG's reference pathway by orthology. The organism may not use every step.
Class: Metabolism > Xenobiotics biodegradation and metabolism

Reactions
* 2-Hydroxy-2,4-pentadienoate => 4-Hydroxy-2-oxopentanoate. 2-Hydroxy-2,4-pentadienoate + H2O <=> 4-Hydroxy-2-oxopentanoate (R02601, EC 4.2.1.80). Catalysed by 2-keto-4-pentenoate hydratase: HMPREF0538_21115.
* 2-Hydroxymuconate <=> gamma-Oxalocrotonate (R03966, EC 5.3.2.6). Catalysed by 4-oxalocrotonate tautomerase: dmpI (HMPREF0538_20121).
* (S)-3-Hydroxybutanoyl-CoA => Acetoacetyl-CoA. (S)-3-Hydroxybutanoyl-CoA + NADP+ <=> Acetoacetyl-CoA + NADPH + H+ (R01976, EC 1.1.1.157). Catalysed by 3-hydroxybutyryl-CoA dehydrogenase: HMPREF0538_21246.
* Acetoacetyl-CoA => Acetyl-CoA. 2 Acetyl-CoA <=> CoA + Acetoacetyl-CoA (R00238, EC 2.3.1.9). Catalysed by acetyl-CoA C-acetyltransferase: HMPREF0538_21197.
